MapMan bin: Protein translocation > endoplasmic reticulum > GET post-translational insertion system
Species: Cenchrus purpureus
Database: MapMan bin assignment (PLAZA 5.0)
Identifier: 23.3.2
Parent bin: Protein translocation > endoplasmic reticulum
Child terms with annotated genes: Protein translocation > endoplasmic reticulum > GET post-translational insertion system > component GET3 (2); Protein translocation > endoplasmic reticulum > GET post-translational insertion system > component GET1 (3); Protein translocation > endoplasmic reticulum > GET post-translational insertion system > GET4-GET5 scaffold subcomplex (5)

Protein translocation > endoplasmic reticulum > GET post-translational insertion system > component GET3 (2):
- GWHGAORA007510
- GWHGAORA048298

Protein translocation > endoplasmic reticulum > GET post-translational insertion system > component GET1 (3):
GWHGAORA007324, GWHGAORA048471, GWHGAORA053235

Protein translocation > endoplasmic reticulum > GET post-translational insertion system > GET4-GET5 scaffold subcomplex (5):
GWHGAORA020810, GWHGAORA033699, GWHGAORA033736, GWHGAORA041211, GWHGAORA063733
